# Solute transport > carrier-mediated transport > ZIP family > metal cation transporter (ZIP13)

Organism: Brachypodium distachyon
Source: MapMan bin assignment (PLAZA 5.0)

Genes assigned to this bin (2):
- Bradi2g31261
- LOC100835670 (putative zinc transporter At3g08650)

Identifier: 24.2.11.2
Parent bin: Solute transport > carrier-mediated transport > ZIP family
